# IGFLR1
Organism: Bos taurus
Protein name: IGF-like family receptor 1

Ligands in cell-cell communication lists:
1. IGFL1: listed by ConnectomeDB2025; inferred from the human pair; PMID 21454693